Pathway: Valine, leucine and isoleucine biosynthesis - Bombus pascuorum (common carder bee)
KEGG pathway bpas00290
Organism: Bombus pascuorum (common carder bee) (Eukaryotes > Animals > Insects > Hymenoptera)
Genes are placed on KEGG's reference pathway by orthology. The organism may not use every step.
Class: Metabolism > Amino acid metabolism

Reactions
* 3-Methyl-2-oxobutanoic acid => L-Valine. L-Valine + 2-Oxoglutarate <=> 3-Methyl-2-oxobutanoic acid + L-Glutamate (R01214, EC 2.6.1.42). Catalysed by branched-chain amino acid aminotransferase: Bcat (132911936).
* (S)-3-Methyl-2-oxopentanoic acid => L-Isoleucine. L-Isoleucine + 2-Oxoglutarate <=> (S)-3-Methyl-2-oxopentanoic acid + L-Glutamate (R02199, EC 2.6.1.42). Catalysed by branched-chain amino acid aminotransferase: Bcat.
* L-Threonine => 2-Oxobutanoate. L-Threonine <=> 2-Oxobutanoate + Ammonia (R00996, EC 4.3.1.19). Catalysed by threonine dehydratase: Srr (132912712).
* L-Leucine <=> 4-Methyl-2-oxopentanoate. L-Leucine + 2-Oxoglutarate <=> 4-Methyl-2-oxopentanoate + L-Glutamate (R01090, EC 2.6.1.42). Catalysed by branched-chain amino acid aminotransferase: Bcat.
